DTTP biosynthesis in Geobacter anodireducens

Class: Pyrimidine metabolism. Proteins placed by automatic annotation (unreviewed entries).

Member: thymidylate synthase (FAD) (EC 2.1.1.148). Genes: thyX (SE37_12710, A0A0C1TRN9)
  dUMP + (6R)-5,10-methylene-5,6,7,8-tetrahydrofolate + NADPH + H(+) = dTMP + (6S)-5,6,7,8-tetrahydrofolate + NADP(+) [RHEA:29043]
